LPS O-antigen biosynthesis in Luteimonas salinisoli

Class: Bacterial outer membrane biogenesis. Proteins placed by automatic annotation (unreviewed entries).

Member: dTDP-4-dehydrorhamnose reductase (EC 1.1.1.133). Genes: rfbD (H0E84_08535, A0A853JB44)
  dTDP-beta-L-rhamnose + NADP(+) = dTDP-4-dehydro-beta-L-rhamnose + NADPH + H(+) [RHEA:21796]
